MapMan bin: External stimuli response > light > UV-A/blue light > zeitlupe-mediated photoperception > substrate adaptor of SCF E3 ubiquitin ligase complex (ADO)
Species: Medicago truncatula
Database: MapMan bin assignment (PLAZA 5.0)
Identifier: 26.1.2.3.1
Parent bin: External stimuli response > light > UV-A/blue light > zeitlupe-mediated photoperception

Genes assigned to this bin (2):
- Medtr8g105590
- Medtr2g036510
